Aromatic Compound degradation in Beijerinckia indica subsp indica ATCC 9039
Subsystem of EMBL GEMs Beijerinckia indica subsp indica ATCC 9039, a genome-scale metabolic model of Beijerinckia indica subsp indica ATCC 9039. It holds 7 reactions and 2 genes.
The model file names no subsystems; reactions are grouped by the subsystem or pathway that their identifiers have in BiGG, VMH, KEGG or MetaCyc, so a group may be only a fragment of its pathway.

reaction | equation | compartment | EC | gene rule | PMID
3HOPCD: 3-hydroxypimeloyl-CoA dehydrogenase | NAD+ + 3-Hydroxypimelyl-CoA <=> H+ + NADH + 3-Oxopimeloyl-CoA | cytosol | 1.1.1.35 | WP_012386011.1 | -
OGCOAAT: Oxopimelylcoa:glutarylcoa acyltransferase | CoA + 3-Oxopimeloyl-CoA <=> Acetyl-CoA + 5 H+ + Glutaryl-CoA | cytosol | 2.3.1.16 | WP_012384743.1 | -
BSCT: Benzoylsuccinyl-CoA thiolase | CoA + 4 H+ + O-Succinylbenzoyl-CoA <=> Succinyl-CoA + Benzoyl-CoA | cytosol | - | - | -
BCR6pp: BenzoylCoA reductase (Ech associated, periplasm) 6 protons | 6 H+ [periplasm] + Benzoyl-CoA [cytosol] + Ferredoxin (reduced form 4:2) [cytosol] <=> 4 H+ [cytosol] + Cyclohexa-1,5-dienecarbonyl-CoA [cytosol] + Ferredoxin (oxidized form 4:2) [cytosol] | several | - | - | -
CHDCCH: Cyclohexa-1,5-dienecarbonyl-CoA hydro-lyase | H2O + Cyclohexa-1,5-dienecarbonyl-CoA <=> 6-Hydroxycyclohex-1-ene-1-carboxyl-CoA | cytosol | 4.2.1.100 | - | -
HOCCD: 6-hydroxycyclohex-1-ene-1-carbonyl CoA dehydrogenase | NAD+ + 6-Hydroxycyclohex-1-ene-1-carboxyl-CoA <=> 5 H+ + NADH + 6-oxocyclohex-1-ene-1-carboxyl-CoA | cytosol | 1.1.1.368 | - | -
OCHCCH: 6-oxo-cyclohex-1-ene-carbonyl-CoA hydrolase | 3-Hydroxypimelyl-CoA => 4 H+ + 2 H2O + 6-oxocyclohex-1-ene-1-carboxyl-CoA | cytosol | 3.7.1.21 | - | -

Genes: WP_012386011.1, WP_012384743.1